Phenylalanine metabolism - Bombyx mori (domestic silkworm)
KEGG pathway bmor00360
Organism: Bombyx mori (domestic silkworm) (Eukaryotes > Animals > Insects > Lepidoptera)
The steps and any description are KEGG's general ones. This genome's genes are matched to them by orthology.
Class: Metabolism > Amino acid metabolism

[Reactions]
  Phenylpyruvate <=> L-Phenylalanine. L-Phenylalanine + 2-Oxoglutarate <=> Phenylpyruvate + L-Glutamate (R00694, EC 2.6.1.1, 2.6.1.5). Catalysed by tyrosine aminotransferase: Tat (101742749); aspartate aminotransferase, cytoplasmic: Got1 (101736083); aspartate aminotransferase, mitochondrial: Got2 (732869).
  Phenylpyruvate => 2-Hydroxyphenylacetate. Phenylpyruvate + Oxygen <=> 2-Hydroxyphenylacetate + CO2 (R01372, EC 1.13.11.27). Catalysed by 4-hydroxyphenylpyruvate dioxygenase: 101737290, 101746796.
  Phenylacetaldehyde <=> Phenylacetic acid. Phenylacetaldehyde + NAD+ + H2O <=> Phenylacetic acid + NADH + H+ (R02536, EC 1.2.1.5). Catalysed by aldehyde dehydrogenase (NAD(P)+): 101735899.
  Phenylacetaldehyde <=> Phenylacetic acid. Phenylacetaldehyde + NADP+ + H2O <=> Phenylacetic acid + NADPH + H+ (R02537, EC 1.2.1.5). Catalysed by aldehyde dehydrogenase (NAD(P)+): 101735899.
  Phenylpyruvate <=> 2-Hydroxy-3-phenylpropenoate (R01378, EC 5.3.2.1). Catalysed by phenylpyruvate tautomerase: 101743564, Mif (692890).
  L-Phenylalanine => Phenethylamine. L-Phenylalanine <=> Phenethylamine + CO2 (R00699, EC 4.1.1.28). Catalysed by aromatic-L-amino-acid/L-tryptophan decarboxylase: 692675, 101745777.
  Phenethylamine <=> Phenylacetaldehyde. Phenethylamine + Oxygen + H2O <=> Phenylacetaldehyde + Ammonia + Hydrogen peroxide (R02613, EC 1.4.3.4). Catalysed by monoamine oxidase: shps (101737288).
  L-Phenylalanine => L-Tyrosine. Tetrahydrobiopterin + L-Phenylalanine + Oxygen <=> Dihydrobiopterin + L-Tyrosine + H2O (R01795, EC 1.14.16.1). Catalysed by phenylalanine-4-hydroxylase: PAH (101742825).
